# LILRB4
Organism: Macaca mulatta

Ligands in cell-cell communication lists:
APOE (Apolipoprotein E): listed by ConnectomeDB2025; inferred from the human pair; PMID 30333625
LGALS8: listed by ConnectomeDB2025; inferred from the human pair; PMID 38232701
LOC695533: listed by ConnectomeDB2025; inferred from the human pair; PMID 19283782